Mitogen-activated protein kinase 11 (Mitogen-activated protein kinase 14, Mapk14, UniProt Q99MG4)

Organism: Rattus norvegicus
EC: 2.7.11.24

Reactions catalysed:
Cyclic AMP-dependent transcription factor ATF-2 => Cyclic AMP-dependent transcription factor ATF-2 + Phosphate

Reactions it takes part in:
Mitogen-activated protein kinase 11 => Mitogen-activated protein kinase 11 + Phosphate; catalysed by Dual specificity mitogen-activated protein kinase kinase 6

Regulation:
Calcium activates (+) Mitogen-activated protein kinase 11
Mitogen-activated protein kinase 11 activates (+) Cyclic AMP-responsive element-binding protein 1

Function:
Serine/threonine kinase which acts as an essential component of the MAP kinase signal transduction pathway. MAPK14 is one of the four p38 MAPKs which play an important role in the cascades of cellular responses evoked by extracellular stimuli such as proinflammatory cytokines or physical stress leading to direct activation of transcription factors. Accordingly, p38 MAPKs phosphorylate a broad range of proteins and it has been estimated that they may have approximately 200 to 300 substrates each. Some of the targets are downstream kinases which are activated through phosphorylation and further phosphorylate additional targets. RPS6KA5/MSK1 and RPS6KA4/MSK2 can directly phosphorylate and activate transcription factors such as CREB1, ATF1, the NF-kappa-B isoform RELA/NFKB3, STAT1 and STAT3, but can also phosphorylate histone H3 and the nucleosomal protein HMGN1. RPS6KA5/MSK1 and RPS6KA4/MSK2 play important roles in the rapid induction of immediate-early genes in response to stress or mitogenic stimuli, either by inducing chromatin remodeling or by recruiting the transcription machinery. On the other hand, two other kinase targets, MAPKAPK2/MK2 and MAPKAPK3/MK3, participate in the control of gene expression mostly at the post-transcriptional level, by phosphorylating ZFP36 (tristetraprolin) and ELAVL1, and by regulating EEF2K, which is important for the elongation of mRNA during translation. MKNK1/MNK1 and MKNK2/MNK2, two other kinases activated by p38 MAPKs, regulate protein synthesis by phosphorylating the initiation factor EIF4E2. MAPK14 interacts also with casein kinase II, leading to its activation through autophosphorylation and further phosphorylation of TP53/p53. In the cytoplasm, the p38 MAPK pathway is an important regulator of protein turnover. For example, CFLAR is an inhibitor of TNF-induced apoptosis whose proteasome-mediated degradation is regulated by p38 MAPK phosphorylation. In a similar way, MAPK14 phosphorylates the ubiquitin ligase SIAH2, regulating its activity towards EGLN3. MAPK14 may also inhibit the lysosomal degradation pathway of autophagy by interfering with the intracellular trafficking of the transmembrane protein ATG9. Another function of MAPK14 is to regulate the endocytosis of membrane receptors by different mechanisms that impinge on the small GTPase RAB5A. In addition, clathrin-mediated EGFR internalization induced by inflammatory cytokines and UV irradiation depends on MAPK14-mediated phosphorylation of EGFR itself as well as of RAB5A effectors. Ectodomain shedding of transmembrane proteins is regulated by p38 MAPKs as well. In response to inflammatory stimuli, p38 MAPKs phosphorylate the membrane-associated metalloprotease ADAM17. Such phosphorylation is required for ADAM17-mediated ectodomain shedding of TGF-alpha family ligands, which results in the activation of EGFR signaling and cell proliferation. Another p38 MAPK substrate is FGFR1. FGFR1 can be translocated from the extracellular space into the cytosol and nucleus of target cells, and regulates processes such as rRNA synthesis and cell growth. FGFR1 translocation requires p38 MAPK activation. In the nucleus, many transcription factors are phosphorylated and activated by p38 MAPKs in response to different stimuli. Classical examples include ATF1, ATF2, ATF6, ELK1, PTPRH, DDIT3, TP53/p53 and MEF2C and MEF2A. The p38 MAPKs are emerging as important modulators of gene expression by regulating chromatin modifiers and remodelers. The promoters of several genes involved in the inflammatory response, such as IL6, IL8 and IL12B, display a p38 MAPK-dependent enrichment of histone H3 phosphorylation on 'Ser-10' (H3S10ph) in LPS-stimulated myeloid cells. This phosphorylation enhances the accessibility of the cryptic NF-kappa-B-binding sites marking promoters for increased NF-kappa-B recruitment. Phosphorylates CDC25B and CDC25C which is required for binding to 14-3-3 proteins and leads to initiation of a G2 delay after ultraviolet radiation. Phosphorylates TIAR following DNA damage, releasing TIAR from GADD45A mRNA and preventing mRNA degradation. The p38 MAPKs may also have kinase-independent roles, which are thought to be due to the binding to targets in the absence of phosphorylation. Protein O-Glc-N-acylation catalyzed by the OGT is regulated by MAPK14, and, although OGT does not seem to be phosphorylated by MAPK14, their interaction increases upon MAPK14 activation induced by glucose deprivation. This interaction may regulate OGT activity by recruiting it to specific targets such as neurofilament H, stimulating its O-Glc-N-acylation. Required in mid-fetal development for the growth of embryo-derived blood vessels in the labyrinth layer of the placenta. Also plays an essential role in developmental and stress-induced erythropoiesis, through regulation of EPO gene expression. Phosphorylates S100A9 at 'Thr-113' (By similarity).